C5-Branched dibasic acid metabolism - Tenacibaculum platacis
KEGG pathway tplt00660
Organism: Tenacibaculum platacis (Prokaryotes > Bacteria > Bacteroidota > Tenacibaculum)
Genes are placed on KEGG's reference pathway by orthology. The organism may not use every step.
Only part of this genome's gene assignments is listed here.
Class: Metabolism > Carbohydrate metabolism

[Isoleucine biosynthesis, pyruvate => 2-oxobutanoate (module M00535, partly present)]
Step 1: Pyruvate => (R)-2-Methylmalate. Reaction R07399.
Step 2: (R)-2-Methylmalate <=> 2-Methylmaleate. (R)-2-Methylmalate <=> 2-Methylmaleate + H2O (R03896, EC 4.2.1.35). Catalysed by 3-isopropylmalate/(R)-2-methylmalate dehydratase large subunit: leuC (T19A05C_1037); 3-isopropylmalate/(R)-2-methylmalate dehydratase small subunit: leuD (T19A05C_1036).
Step 3: 2-Methylmaleate <=> D-erythro-3-Methylmalate. 2-Methylmaleate + H2O <=> D-erythro-3-Methylmalate (R03898, EC 4.2.1.35). Catalysed by 3-isopropylmalate/(R)-2-methylmalate dehydratase large subunit: leuC; 3-isopropylmalate/(R)-2-methylmalate dehydratase small subunit: leuD.
Step 4: D-erythro-3-Methylmalate <=> 2-Oxobutanoate. 2-Oxobutanoate + CO2 + NADH + H+ <=> D-erythro-3-Methylmalate + NAD+ (R00994, EC 1.1.1.85). Catalysed by 3-isopropylmalate dehydrogenase: leuB (T19A05C_1035).

[Further reactions]
* Itaconate <=> Itaconyl-CoA. ATP + Itaconate + CoA <=> ADP + Orthophosphate + Itaconyl-CoA (R02404, EC 6.2.1.5). Catalysed by succinyl-CoA synthetase alpha subunit: sucD (T19A05C_0447); succinyl-CoA synthetase beta subunit: sucC (T19A05C_3446).
